Organism: Quercus lobata
Source: MapMan bin assignment (PLAZA 5.0)

Genes assigned to this bin (2):
- QL07p019728
- LOC115954095 (protein NDH-DEPENDENT CYCLIC ELECTRON FLOW 5-like)

MapMan bin: Photosynthesis > photophosphorylation > chlororespiration > NADH dehydrogenase-like (NDH) complex > assembly and maintenance > assembly factor (NDF5)
Identifier: 1.1.8.1.6.7
Parent bin: Photosynthesis > photophosphorylation > chlororespiration > NADH dehydrogenase-like (NDH) complex > assembly and maintenance
